# Chromatin organisation > DNA methylation > RNA-directed DNA methylation (RdDM) pathway > ssRNA polymerase (RDR2)

Organism: Fragaria vesca
Source: MapMan bin assignment (PLAZA 5.0)

Genes assigned to this bin (1):
- FvH4_5g05070

Identifier: 12.5.1.9
Parent bin: Chromatin organisation > DNA methylation > RNA-directed DNA methylation (RdDM) pathway
